Tetrahydrofolate biosynthesis in Powellomyces hirtus

Class: Cofactor biosynthesis. Proteins placed by automatic annotation (unreviewed entries).

Sub-pathway: 4-aminobenzoate from chorismate
Step 1 of 2: aminodeoxychorismate synthase (EC 2.6.1.85). Genes: PhCBS80983_g04852 (A0A507DWG8)
  chorismate + L-glutamine = 4-amino-4-deoxychorismate + L-glutamate [RHEA:11672]

Sub-pathway: 7,8-dihydrofolate from 2-amino-4-hydroxy-6-hydroxymethyl-7,8-dihydropteridine diphosphate and 4-aminobenzoate
Step 1 of 2: dihydropteroate synthase (EC 2.5.1.15); 2-amino-4-hydroxy-6-hydroxymethyldihydropteridine diphosphokinase (EC 2.7.6.3); dihydroneopterin aldolase (EC 4.1.2.25). Genes: PhCBS80983_g00630 (A0A507EFR0)
  (7,8-dihydropterin-6-yl)methyl diphosphate + 4-aminobenzoate = 7,8-dihydropteroate + diphosphate [RHEA:19949]
  6-hydroxymethyl-7,8-dihydropterin + ATP = (7,8-dihydropterin-6-yl)methyl diphosphate + AMP + H(+) [RHEA:11412]
  7,8-dihydroneopterin = 6-hydroxymethyl-7,8-dihydropterin + glycolaldehyde [RHEA:10540]

Not placed at a step:
Other members. Genes: DFR1 (PhCBS80983_g04697, A0A507DYL3)
